# SIX1
Organism: Homo sapiens

Predicted complexes listed under this subunit:
- EYA4, SIX1 [hu.MAP2]
- SIX1, CCDC85A [hu.MAP3]
- GCH1, SIX1, DCDC2 [hu.MAP3]
- EYA4, SIX1, SIX5, EYA1 [hu.MAP3]
- EYA4, SIX1, EYA1 [hu.MAP, hu.MAP2]
- EYA4, SIX1, ERCC6L, EYA1, SIX2 [hu.MAP3]
- EYA2, SIX1, ERCC6L, EYA1, EYA3, SIX2 [hu.MAP3]
- EYA2, SIX1, ERCC6L, CCDC85A, EYA1, EYA3, SIX2 [hu.MAP3]
- EYA2, EYA4, PTPN9, PRKD1, SIX1, ERCC6L, EYA1, EYA3, SIX2 [hu.MAP2]